EMBL GEMs Youngiibacter fragilis 232 1: Putative Transporters
Organism: Youngiibacter fragilis 232 1
4 reactions.
The model file names no subsystems; reactions are grouped by the subsystem or pathway that their identifiers have in BiGG, VMH, KEGG or MetaCyc, so a group may be only a fragment of its pathway.

- D-Galactarate [extracellular space] + H+ [extracellular space] <=> D-Galactarate [cytosol] + H+ [cytosol]. D-galactarte transport via proton symport, reversible, no gene assigned.
- D-Glucarate [extracellular space] + H+ [extracellular space] <=> D-Glucarate [cytosol] + H+ [cytosol]. D-glucarate transport via proton symport, reversible, no gene assigned.
- 4-Aminobutanoate [cytosol] + L-Glutamate [extracellular space] <=> L-Glutamate [cytosol] + 4-Aminobutanoate [extracellular space]. 4-aminobutyrate/glutamate antiport, no gene assigned.
- 3-(3-hydroxy-phenyl)propionate [extracellular space] + H+ [extracellular space] <=> 3-(3-hydroxy-phenyl)propionate [cytosol] + H+ [cytosol]. 3-(3-hydroxyphenyl)propionate transport via proton symport, reversible, no gene assigned.